Organism: Granulosicoccus antarcticus IMCC3135. Proteins placed by automatic annotation (unreviewed entries).

Member: molybdopterin synthase (EC 2.8.1.12). Genes: moaE (IMCC3135_02330, A0A2Z2NP15)
  2 [molybdopterin-synthase sulfur-carrier protein]-C-terminal-Gly-aminoethanethioate + cyclic pyranopterin phosphate + H2O = molybdopterin + 2 [molybdopterin-synthase sulfur-carrier protein]-C-terminal Gly-Gly + 2 H(+) [RHEA:26333]
Member: molybdopterin molybdotransferase (EC 2.10.1.1). Genes: moeA_1 (IMCC3135_24840, A0A2Z2NTZ0), moeA_2 (IMCC3135_24915, A0A2Z2P347)
  adenylyl-molybdopterin + molybdate = Mo-molybdopterin + AMP + H(+) [RHEA:35047]
Member: GTP 3',8-cyclase (EC 4.1.99.22). Genes: moaA (IMCC3135_00295, A0A2Z2NI86)
  GTP + AH2 + S-adenosyl-L-methionine = (8S)-3',8-cyclo-7,8-dihydroguanosine 5'-triphosphate + 5'-deoxyadenosine + L-methionine + A + H(+) [RHEA:49576]
Member: cyclic pyranopterin monophosphate synthase (EC 4.6.1.17). Genes: moaC (IMCC3135_02340, A0A2Z2NH21)
  (8S)-3',8-cyclo-7,8-dihydroguanosine 5'-triphosphate = cyclic pyranopterin phosphate + diphosphate [RHEA:49580]
Other members. Genes: moaB (IMCC3135_22215, A0A2Z2NTB4)

Pathway: molybdopterin biosynthesis (cofactor biosynthesis) in Granulosicoccus antarcticus IMCC3135.
